S-adenosylmethioninamine biosynthesis in Dyella japonica A8

Class: Amine and polyamine biosynthesis. Proteins placed by automatic annotation (unreviewed entries).

Sub-pathway: S-adenosylmethioninamine from S-adenosyl-L-methionine
Step 1 of 1: adenosylmethionine decarboxylase (EC 4.1.1.50). Genes: speD (HY57_05705, A0A075K3N4)
  S-adenosyl-L-methionine + H(+) = S-adenosyl 3-(methylsulfanyl)propylamine + CO2 [RHEA:15981]
